Organism: Allobosea thiooxidans. Proteins placed by automatic annotation (unreviewed entries).

Member: anhydro-N-acetylmuramic acid kinase (EC 2.7.1.170). Genes: anmK (ARD30_12050, A0A0Q3I6P9), anmK (ARD30_24415, A0A0Q3SR43)
  1,6-anhydro-N-acetyl-beta-muramate + ATP + H2O = N-acetyl-D-muramate 6-phosphate + ADP + H(+) [RHEA:24952]

Pathway: 1,6-anhydro-N-acetylmuramate degradation (amino-sugar metabolism) in Allobosea thiooxidans.
